Pathway: Glyoxylate and dicarboxylate metabolism - Brucella pseudintermedia
KEGG pathway bpsn00630
Organism: Brucella pseudintermedia (Prokaryotes > Bacteria > Alphaproteobacteria > Brucella)
Genes are placed on KEGG's reference pathway by orthology. The organism may not use every step.
Class: Metabolism > Carbohydrate metabolism

Glyoxylate cycle (module M00012, complete in this genome)
(1) Acetyl-CoA + Oxaloacetate <=> Citrate. Citrate + CoA <=> Acetyl-CoA + H2O + Oxaloacetate (R00351, EC 2.3.3.1). Catalysed by citrate synthase: NIK97_03170, NIK97_03175, gltA (NIK97_03485).
(2) Citrate <=> cis-Aconitate. Citrate <=> cis-Aconitate + H2O (R01325, EC 4.2.1.3). Catalysed by aconitate hydratase A / 2-methylisocitrate dehydratase: acnA (NIK97_09860).
(3) cis-Aconitate <=> Isocitrate. Isocitrate <=> cis-Aconitate + H2O (R01900, EC 4.2.1.3). Catalysed by aconitate hydratase A / 2-methylisocitrate dehydratase: acnA.
(4) Isocitrate => Glyoxylate. Isocitrate <=> Succinate + Glyoxylate (R00479, EC 4.1.3.1). Catalysed by isocitrate/methylisocitrate lyase: aceA (NIK97_19420).
(5) Acetyl-CoA + Glyoxylate <=> (S)-Malate. (S)-Malate + CoA <=> Acetyl-CoA + H2O + Glyoxylate (R00472, EC 2.3.3.9). Catalysed by malate synthase: NIK97_06820.
(6) (S)-Malate <=> Oxaloacetate. (S)-Malate + NAD+ <=> Oxaloacetate + NADH + H+ (R00342, EC 1.1.1.37). Catalysed by malate dehydrogenase: mdh (NIK97_08445).

Propanoyl-CoA metabolism, propanoyl-CoA => succinyl-CoA (module M00741, complete in this genome)
(1) Propanoyl-CoA => (S)-Methylmalonyl-CoA. ATP + Propanoyl-CoA + HCO3- <=> ADP + Orthophosphate + (S)-Methylmalonyl-CoA (R01859, EC 6.4.1.3). Catalysed by propionyl-CoA carboxylase alpha subunit: NIK97_03680; propionyl-CoA carboxylase beta subunit: NIK97_03675.
(2) (S)-Methylmalonyl-CoA => (R)-Methylmalonyl-CoA. (R)-Methylmalonyl-CoA <=> (S)-Methylmalonyl-CoA (R02765, EC 5.1.99.1). Catalysed by methylmalonyl-CoA/ethylmalonyl-CoA epimerase: mce (NIK97_01820).
(3) (R)-Methylmalonyl-CoA <=> Succinyl-CoA (R00833, EC 5.4.99.2). Catalysed by methylmalonyl-CoA mutase: scpA (NIK97_03685).

Further reactions
- Acetyl-CoA => Acetoacetyl-CoA. 2 Acetyl-CoA <=> CoA + Acetoacetyl-CoA (R00238, EC 2.3.1.9). Catalysed by acetyl-CoA C-acetyltransferase: NIK97_07415, NIK97_14575, NIK97_19200.
- (2S)-Ethylmalonyl-CoA <=> (2R)-Ethylmalonyl-CoA (R09979, EC 5.1.99.1). Catalysed by methylmalonyl-CoA/ethylmalonyl-CoA epimerase: mce.
- 2-Phosphoglycolate => Glycolate. 2-Phosphoglycolate + H2O <=> Glycolate + Orthophosphate (R01334, EC 3.1.3.18). Catalysed by phosphoglycolate phosphatase: NIK97_03230, NIK97_03260, NIK97_10785.
- Glycolate + Oxygen <=> Glyoxylate + Hydrogen peroxide (R00475, EC 1.1.3.15). Catalysed by glycolate dehydrogenase FAD-linked subunit: NIK97_14940; glycolate dehydrogenase FAD-binding subunit: glcE (NIK97_14935); glycolate dehydrogenase iron-sulfur subunit: glcF (NIK97_14930).
- Hydrogen peroxide => Oxygen. 2 Hydrogen peroxide <=> Oxygen + 2 H2O (R00009, EC 1.11.1.6). Catalysed by catalase: katA (NIK97_14725), NIK97_18185.
- Glycine => L-Serine. 5,10-Methylenetetrahydrofolate + Glycine + H2O <=> Tetrahydrofolate + L-Serine (R00945, EC 2.1.2.1). Catalysed by glycine hydroxymethyltransferase: NIK97_01285.
- Hydroxypyruvate => D-Glycerate. D-Glycerate + NAD+ <=> Hydroxypyruvate + NADH + H+ (R01388, EC 1.1.1.26, 1.1.1.81). Catalysed by glyoxylate reductase: NIK97_09280; glyoxylate/hydroxypyruvate reductase: NIK97_09420.
- Hydroxypyruvate => D-Glycerate. D-Glycerate + NADP+ <=> Hydroxypyruvate + NADPH + H+ (R01392, EC 1.1.1.79, 1.1.1.81). Catalysed by glyoxylate/hydroxypyruvate reductase: NIK97_09420.
- Glycine => Ammonia. Glycine + Tetrahydrofolate + NAD+ <=> 5,10-Methylenetetrahydrofolate + Ammonia + CO2 + NADH + H+ (R01221, EC 1.4.1.27). Catalysed by glycine cleavage system P protein (glycine dehydrogenase): gcvP (NIK97_19725); dihydrolipoyl dehydrogenase: lpdA (NIK97_03375), lpdA (NIK97_08405), lpdA (NIK97_12740); glycine cleavage system T protein (aminomethyltransferase): gcvT (NIK97_19715); glycine cleavage system H protein: gcvH (NIK97_19720).
- Glyoxylate => 2-Hydroxy-3-oxopropanoate. 2 Glyoxylate <=> 2-Hydroxy-3-oxopropanoate + CO2 (R00013, EC 4.1.1.47). Catalysed by tartronate-semialdehyde synthase: gcl (NIK97_11235).
- Formate <=> CO2. Formate + NAD+ <=> H+ + CO2 + NADH (R00519, EC 1.17.1.9). Catalysed by formate dehydrogenase major subunit: fdnG (NIK97_15620); formate dehydrogenase iron-sulfur subunit: fdxH (NIK97_15615); formate dehydrogenase subunit gamma: NIK97_15610.
- Glycolate <=> Glyoxylate. Glycolate + NADP+ <=> Glyoxylate + NADPH + H+ (R00465, EC 1.1.1.79). Catalysed by glyoxylate/hydroxypyruvate reductase: NIK97_09420.
- Glycolate => Glyoxylate. Glycolate + Acceptor <=> Glyoxylate + Reduced acceptor (R00476, EC 1.1.99.14). Catalysed by glycolate dehydrogenase FAD-linked subunit: NIK97_14940; glycolate dehydrogenase FAD-binding subunit: glcE; glycolate dehydrogenase iron-sulfur subunit: glcF.
- Glycolate <=> Glyoxylate. Glycolate + NAD+ <=> Glyoxylate + NADH + H+ (R00717, EC 1.1.1.26). Catalysed by glyoxylate reductase: NIK97_09280.
- L-Glutamate => L-Glutamine. ATP + L-Glutamate + Ammonia <=> ADP + Orthophosphate + L-Glutamine (R00253, EC 6.3.1.2). Catalysed by glutamine synthetase: glnA (NIK97_03250), NIK97_18770, NIK97_19405, NIK97_19635.
- Hydroxypyruvate <=> 2-Hydroxy-3-oxopropanoate (R01394, EC 5.3.1.22). Catalysed by hydroxypyruvate isomerase: hyi (NIK97_11240).
- D-Glycerate <=> 2-Hydroxy-3-oxopropanoate. D-Glycerate + NAD+ <=> 2-Hydroxy-3-oxopropanoate + NADH + H+ (R01745, EC 1.1.1.60). Catalysed by 2-hydroxy-3-oxopropionate reductase: NIK97_11245, NIK97_20195.
- D-Glycerate <=> 2-Hydroxy-3-oxopropanoate. D-Glycerate + NADP+ <=> 2-Hydroxy-3-oxopropanoate + NADPH + H+ (R01747, EC 1.1.1.60). Catalysed by 2-hydroxy-3-oxopropionate reductase: NIK97_11245, NIK97_20195.
- D-Glycerate => 2-Phospho-D-glycerate. D-Glycerate + ATP <=> 2-Phospho-D-glycerate + ADP (R08572, EC 2.7.1.165). Catalysed by glycerate 2-kinase: NIK97_11250.
- Acetate => Acetyl-CoA. ATP + Acetate + CoA <=> AMP + Diphosphate + Acetyl-CoA (R00235, EC 6.2.1.1). Catalysed by acetyl-CoA synthetase: acs (NIK97_07605), NIK97_14565.
- 4-Hydroxy-2-oxoglutarate <=> Pyruvate + Glyoxylate (R00470, EC 4.1.3.42). Catalysed by 2-dehydro-3-deoxyphosphogluconate aldolase / (4S)-4-hydroxy-2-oxoglutarate aldolase: NIK97_16650.
- N-Formylderivatives => Formate. N-Formyl-L-glutamate + H2O <=> Formate + L-Glutamate (R00525, EC 3.5.1.68). Catalysed by N-formylglutamate deformylase: hutG (NIK97_05955).
- N-Formylderivatives => Formate. 10-Formyltetrahydrofolate + H2O <=> Formate + Tetrahydrofolate (R00944, EC 3.5.1.10). Catalysed by formyltetrahydrofolate deformylase: purU (NIK97_05850).

Compounds on the reference map, across all species
Oxygen; CO2; Ammonia; Pyruvate; Acetyl-CoA; L-Glutamate; 2-Oxoglutarate; Hydrogen peroxide; Acetate; Oxaloacetate; Glycine; Succinate; Glyoxylate; L-Aspartate; Formate; L-Glutamine; L-Serine; Succinyl-CoA; Propanoyl-CoA; Glycerone phosphate; Butanoyl-CoA; (S)-Malate; Citrate; Glycolate; Hydroxypyruvate; 3-Phospho-D-glycerate; Oxalate; D-Glycerate; Glycolaldehyde; Isocitrate; Oxalyl-CoA; Acetoacetyl-CoA; cis-Aconitate; meso-Tartaric acid; 2-Phospho-D-glycerate; (S)-Methylmalonyl-CoA; Formyl-CoA; Crotonoyl-CoA; Pentanoyl-CoA; (R,R)-Tartaric acid; Dihydroxyfumarate; 2-Phosphoglycolate; 4-Hydroxy-2-oxoglutarate; 2-Hydroxy-3-oxopropanoate; D-Ribulose 1,5-bisphosphate; (R)-Methylmalonyl-CoA; Ethylene glycol; Mesaconate; 3-Ethylmalate; 3-Oxalomalate; 3-Propylmalate; Formyl phosphate; 2-Hydroxy-3-oxoadipate; 2-Hydroxy-3-oxosuccinate; trans-2,3-Epoxysuccinate; (R)-3-Hydroxybutanoyl-CoA; L-threo-3-Methylaspartate; L-Malyl-CoA; Iminoaspartate; L-erythro-3-Methylmalyl-CoA; 2-Methylfumaryl-CoA; N-Formylderivatives; (2S)-Ethylmalonyl-CoA; (2S)-Methylsuccinyl-CoA; D-erythro-3-Hydroxyaspartate; (2R)-Ethylmalonyl-CoA; D-Ribulose 1-phosphate

Modules complete in this genome
- Glyoxylate cycle (M00012)
- Propanoyl-CoA metabolism, propanoyl-CoA => succinyl-CoA (M00741)
- Glycine cleavage system (M00621)

Related pathways
- Glycolysis / Gluconeogenesis; Citrate cycle (TCA cycle); Pentose phosphate pathway; Ascorbate and aldarate metabolism; Fatty acid degradation; Purine metabolism; Alanine, aspartate and glutamate metabolism; Glycine, serine and threonine metabolism; Cysteine and methionine metabolism; Pyruvate metabolism; Carbon fixation by Calvin cycle; Vitamin B6 metabolism; Nitrogen metabolism
